# Protein export - Mycoplasmopsis synoviae 53
KEGG pathway msy03060
Organism: Mycoplasmopsis synoviae 53 (Prokaryotes > Bacteria > Mycoplasmatota > Mycoplasmopsis)
The steps and any description are KEGG's general ones. This genome's genes are matched to them by orthology.
Class: Genetic Information Processing > Folding, sorting and degradation

The protein export is the active transport of proteins from the cytoplasm to the exterior of the cell, or to the periplasmic compartment in Gram-negative bacteria. The sec dependent pathway is the general protein export system that transports newly synthesized proteins into or across the cell membrane. The translocation channel is formed from a conserved trimeric membrane protein complex, called the Sec61/SecY complex. The twin-arginine translocation (Tat) pathway is another protein transport system that transports folded proteins in bacteria, archaea, and chloroplasts. Many Tat systems comprise three functionally different membrane proteins, TatA, TatB, and TatC, but TatA and TatE seem to have overlapping functions, with TatA having by far the more important role.

Genes
- secA (MS53_0128): preprotein translocase subunit SecA [K03070; EC 7.4.2.8]
- MS53_0360: preprotein translocase subunit SecE [K03073]
- MS53_0709: preprotein translocase subunit SecG [K03075]
- secY (MS53_0581): preprotein translocase subunit SecY [K03076]
- sipS (MS53_0040): signal peptidase I [K03100; EC 3.4.21.89]
- MS53_0557: signal peptidase II [K03101; EC 3.4.23.36]
- ffh (MS53_0021): signal recognition particle subunit SRP54 [K03106; EC 3.6.5.4]
- ftsY (MS53_0145): fused signal recognition particle receptor [K03110]
- MS53_0599: YidC/Oxa1 family membrane protein insertase [K03217]
- secD (MS53_0167): SecD/SecF fusion protein [K12257]
